Trehalose biosynthesis in Kosakonia cowanii JCM 10956 = DSM 18146

Class: Glycan biosynthesis. Proteins placed by automatic annotation (unreviewed entries).

Member: alpha,alpha-trehalose-phosphate synthase (UDP-forming) (EC 2.4.1.15). Genes: BWI95_19295 (A0A807LLS2)
  D-glucose 6-phosphate + UDP-alpha-D-glucose = alpha,alpha-trehalose 6-phosphate + UDP + H(+) [RHEA:18889]
Member: trehalose-phosphatase (EC 3.1.3.12). Genes: BWI95_19300 (A0A807LIE0)
  alpha,alpha-trehalose 6-phosphate + H2O = alpha,alpha-trehalose + phosphate [RHEA:23420]
Other members. Genes: BWI95_16500 (A0A807LLM1)
